One subsystem of EMBL GEMs Flavobacterium aquatile LMG 4008, a genome-scale metabolic model of Flavobacterium aquatile LMG 4008: 6 reactions and 5 genes.
The model file names no subsystems; reactions are grouped by the subsystem or pathway that their identifiers have in BiGG, VMH, KEGG or MetaCyc, so a group may be only a fragment of its pathway.

reaction | equation | compartment | EC | gene rule | PMID
Lysine oxygenase | L-Lysine + O2 => CO2 + H+ + H2O + 5-Aminopentanamide | cytosol | 1.13.12.2 | WP_035125809.1 | -
APENTAMAH | H2O + 5-Aminopentanamide => 5-Aminopentanoate + Ammonia | cytosol | 3.5.1.30 | WP_035127773.1 | -
5-aminopentanoate:2-oxoglutarate aminotransferase | 2-Oxoglutarate + 5-Aminopentanoate <=> L-Glutamate + 5-Oxopentanoate | cytosol | 2.6.1.48 | - | -
Glutarate-semialdehyde:NAD+ oxidoreductase | H2O + NAD+ + 5-Oxopentanoate => 2 H+ + NADH + Glutarate | cytosol | 1.2.1.20 | WP_035125048.1 | -
Glutaryl-CoA synthetase | ATP + CoA + Glutarate => ADP + Phosphate + Glutaryl-CoA | cytosol | 6.2.1.6 | WP_035127255.1 | -
Glutaryl-CoA dehydrogenase (citosol) | FAD + H+ + Glutaryl-CoA => Crotonoyl-CoA + CO2 + FADH2 | cytosol | 1.3.99.7 | WP_035128011.1 | -

Subsystem: Lysine metabolism